A KEGG organism pathway
Organism: Nannospalax galili (Upper Galilee mountains blind mole rat) (Eukaryotes > Animals > Mammals > Rodents)
The steps and any description are KEGG's general ones. This genome's genes are matched to them by orthology.

## Reaction sequence 1
1) alpha-D-Glucose => alpha-D-Glucose 6-phosphate. ATP + alpha-D-Glucose <=> ADP + alpha-D-Glucose 6-phosphate (R01786, EC 2.7.1.1, 2.7.1.2). Catalysed by hexokinase: Hk3 (103745389), Hk2 (103726981), Hkdc1 (103729733), Hk1 (103729731); glucokinase: Gck (103734982). Alternatively: alpha-D-Glucose + ADP <=> alpha-D-Glucose 6-phosphate + AMP (R09085, EC 2.7.1.147). Catalysed by ADP-dependent glucokinase: Adpgk (103736851).
2) alpha-D-Glucose 6-phosphate <=> D-Fructose 6-phosphate (R13199, EC 5.3.1.9). Catalysed by glucose-6-phosphate isomerase: Gpi (103739142).
3) D-Fructose 6-phosphate => D-Fructose 1,6-bisphosphate. ATP + D-Fructose 6-phosphate <=> ADP + D-Fructose 1,6-bisphosphate (R00756, EC 2.7.1.11). Catalysed by 6-phosphofructokinase 1: 108489982, Pfkm (103740624), Pfkp (103736246), Pfkl (103729352).
4) D-Fructose 1,6-bisphosphate <=> Glycerone phosphate + D-Glyceraldehyde 3-phosphate (R01068, EC 4.1.2.13). Catalysed by fructose-bisphosphate aldolase, class I: Aldoc (103740044), Aldob (103749101), Aldoa (103726384).
5) Glycerone phosphate <=> D-Glyceraldehyde 3-phosphate. D-Glyceraldehyde 3-phosphate <=> Glycerone phosphate (R01015, EC 5.3.1.1). Catalysed by triosephosphate isomerase (TIM): Tpi1 (103727499).
6) D-Glyceraldehyde 3-phosphate <=> 3-Phospho-D-glyceroyl phosphate. D-Glyceraldehyde 3-phosphate + Orthophosphate + NAD+ <=> 3-Phospho-D-glyceroyl phosphate + NADH + H+ (R01061, EC 1.2.1.12). Catalysed by glyceraldehyde 3-phosphate dehydrogenase (phosphorylating): 103737766, 103736085, 103734404, 103746849, Gapdh (103727582), 103732150; glyceraldehyde-3-phosphate dehydrogenase (phosphorylating), spermatogenic: Gapdhs (103729923).
7) 3-Phospho-D-glyceroyl phosphate <=> 3-Phospho-D-glycerate. ATP + 3-Phospho-D-glycerate <=> ADP + 3-Phospho-D-glyceroyl phosphate (R01512, EC 2.7.2.3). Catalysed by phosphoglycerate kinase: Pgk1 (103737825), 103728290, 103727374, 103727387.
8) 3-Phospho-D-glycerate <=> 2-Phospho-D-glycerate. 2-Phospho-D-glycerate <=> 3-Phospho-D-glycerate (R01518, EC 5.4.2.11). Catalysed by 2,3-bisphosphoglycerate-dependent phosphoglycerate mutase: Pgam1 (103733203), Pgam2 (103734976), 103737775; bisphosphoglycerate/phosphoglycerate mutase: Bpgm (103726061).
9) 2-Phospho-D-glycerate <=> Phosphoenolpyruvate. 2-Phospho-D-glycerate <=> Phosphoenolpyruvate + H2O (R00658, EC 4.2.1.11). Catalysed by enolase 1/2/3: Eno2 (103727495), Eno3 (103752200), Eno1 (103732255); enolase 4: Eno4 (103729301).
10) Phosphoenolpyruvate => Pyruvate. ATP + Pyruvate <=> ADP + Phosphoenolpyruvate (R00200, EC 2.7.1.40). Catalysed by pyruvate kinase: Pkm (103736842), 103742632; pyruvate kinase isozymes R/L: Pklr (103750858).

## Reaction sequence 2
1) Oxaloacetate => Phosphoenolpyruvate. GTP + Oxaloacetate <=> GDP + Phosphoenolpyruvate + CO2 (R00431, EC 4.1.1.32). Catalysed by phosphoenolpyruvate carboxykinase (GTP): Pck2 (103739439), Pck1 (103741614). Alternatively: ITP + Oxaloacetate <=> IDP + Phosphoenolpyruvate + CO2 (R00726, EC 4.1.1.32). Catalysed by phosphoenolpyruvate carboxykinase (GTP): Pck2, Pck1.
2) Phosphoenolpyruvate <=> 2-Phospho-D-glycerate. Reaction R00658 (Eno2, Eno3, Eno1, Eno4), as in step 9 of reaction sequence 1.
3) 2-Phospho-D-glycerate <=> 3-Phospho-D-glycerate. Reaction R01518 (Pgam1, Pgam2, 103737775, Bpgm), as in step 8 of reaction sequence 1.
4) 3-Phospho-D-glycerate <=> 3-Phospho-D-glyceroyl phosphate. Reaction R01512 (Pgk1, 103728290, 103727374, 103727387), as in step 7 of reaction sequence 1.
5) 3-Phospho-D-glyceroyl phosphate <=> D-Glyceraldehyde 3-phosphate. Reaction R01061 (103737766, 103736085, 103734404, 103746849, Gapdh, 103732150, Gapdhs), as in step 6 of reaction sequence 1.
6) D-Glyceraldehyde 3-phosphate <=> Glycerone phosphate. Reaction R01015 (Tpi1), as in step 5 of reaction sequence 1.
7) Glycerone phosphate + D-Glyceraldehyde 3-phosphate <=> D-Fructose 1,6-bisphosphate. Reaction R01068 (Aldoc, Aldob, Aldoa), as in step 4 of reaction sequence 1.
8) D-Fructose 1,6-bisphosphate => D-Fructose 6-phosphate. D-Fructose 1,6-bisphosphate + H2O <=> D-Fructose 6-phosphate + Orthophosphate (R00762, EC 3.1.3.11). Catalysed by fructose-1,6-bisphosphatase I: 103735981, 103740950, 103740947.

## Reaction sequence 3
1) Pyruvate + Thiamin diphosphate => 2-(alpha-Hydroxyethyl)thiamine diphosphate. Pyruvate + Thiamin diphosphate <=> 2-(alpha-Hydroxyethyl)thiamine diphosphate + CO2 (R00014, EC 1.2.4.1). Catalysed by pyruvate dehydrogenase E1 component subunit alpha: Pdha1 (103736226), 103741428, Pdha2 (103728085); pyruvate dehydrogenase E1 component subunit beta: Pdhb (103740537).
2) 2-(alpha-Hydroxyethyl)thiamine diphosphate + Enzyme N6-(lipoyl)lysine <=> [Dihydrolipoyllysine-residue acetyltransferase] S-acetyldihydrolipoyllysine + Thiamin diphosphate (R03270, EC 1.2.4.1). Catalysed by pyruvate dehydrogenase E1 component subunit alpha: Pdha1, 103741428, Pdha2; pyruvate dehydrogenase E1 component subunit beta: Pdhb.
3) [Dihydrolipoyllysine-residue acetyltransferase] S-acetyldihydrolipoyllysine <=> Acetyl-CoA + Enzyme N6-(dihydrolipoyl)lysine. Acetyl-CoA + Enzyme N6-(dihydrolipoyl)lysine <=> CoA + [Dihydrolipoyllysine-residue acetyltransferase] S-acetyldihydrolipoyllysine (R02569, EC 2.3.1.12). Catalysed by pyruvate dehydrogenase E2 component (dihydrolipoyllysine-residue acetyltransferase): Dlat (103733882).
* Alternative to steps 1-3: Pyruvate => Acetyl-CoA. Pyruvate + CoA + NAD+ <=> Acetyl-CoA + CO2 + NADH + H+ (R00209, EC 1.2.1.104). Catalysed by pyruvate dehydrogenase E1 component subunit alpha: Pdha1, 103741428, Pdha2; pyruvate dehydrogenase E1 component subunit beta: Pdhb; dihydrolipoyl dehydrogenase: Dld (103732169); pyruvate dehydrogenase E2 component (dihydrolipoyllysine-residue acetyltransferase): Dlat.
4) Enzyme N6-(dihydrolipoyl)lysine <=> Enzyme N6-(lipoyl)lysine. Enzyme N6-(dihydrolipoyl)lysine + NAD+ <=> Enzyme N6-(lipoyl)lysine + NADH + H+ (R07618, EC 1.8.1.4). Catalysed by dihydrolipoyl dehydrogenase: Dld.

## Further reactions
* alpha-D-Glucose <=> beta-D-Glucose (R01602, EC 5.1.3.3). Catalysed by aldose 1-epimerase: Galm (103732807).
* beta-D-Glucose => beta-D-Glucose 6-phosphate. ATP + beta-D-Glucose <=> ADP + beta-D-Glucose 6-phosphate (R01600, EC 2.7.1.1, 2.7.1.2). Catalysed by hexokinase: Hk3, Hk2, Hkdc1, Hk1; glucokinase: Gck.
* beta-D-Glucose <=> beta-D-Glucose 6-phosphate. beta-D-Glucose + ADP <=> beta-D-Glucose 6-phosphate + AMP (R09086, EC 2.7.1.147). Catalysed by ADP-dependent glucokinase: Adpgk.
* alpha-D-Glucose 6-phosphate => alpha-D-Glucose. alpha-D-Glucose 6-phosphate + H2O <=> alpha-D-Glucose + Orthophosphate (R01788, EC 3.1.3.9). Catalysed by glucose-6-phosphatase: G6pc3 (103738281), G6pc1 (103735922).
* alpha-D-Glucose 6-phosphate <=> beta-D-Glucose 6-phosphate (R02739, EC 5.3.1.9). Catalysed by glucose-6-phosphate isomerase: Gpi.
* alpha-D-Glucose 6-phosphate <=> beta-D-Fructose 6-phosphate (R02740, EC 5.3.1.9). Catalysed by glucose-6-phosphate isomerase: Gpi.
* 3-Phospho-D-glyceroyl phosphate <=> 2,3-Bisphospho-D-glycerate (R01662, EC 5.4.2.4). Catalysed by bisphosphoglycerate/phosphoglycerate mutase: Bpgm.
* 2,3-Bisphospho-D-glycerate <=> 3-Phospho-D-glycerate. 2,3-Bisphospho-D-glycerate + Protein histidine <=> 3-Phospho-D-glycerate + Protein N(tau)-phospho-L-histidine (R01516, EC 5.4.2.11). Catalysed by bisphosphoglycerate/phosphoglycerate mutase: Bpgm.
* 2,3-Bisphospho-D-glycerate => 2-Phospho-D-glycerate. 2,3-Bisphospho-D-glycerate + H2O <=> 2-Phospho-D-glycerate + Orthophosphate (R09532, EC 3.1.3.80). Catalysed by multiple inositol-polyphosphate phosphatase / 2,3-bisphosphoglycerate 3-phosphatase: Minpp1 (103738050).
* Acetate => Acetyl-CoA. ATP + Acetate + CoA <=> AMP + Diphosphate + Acetyl-CoA (R00235, EC 6.2.1.1). Catalysed by acetyl-CoA synthetase: Acss1 (103748532), Acss2 (103745865), 103724872.
* Acetaldehyde <=> Acetate. Acetaldehyde + NAD+ + H2O <=> Acetate + NADH + H+ (R00710, EC 1.2.1.3). Catalysed by aldehyde dehydrogenase (NAD+): Aldh1b1 (103745707), Aldh2 (103745571), Aldh3a2 (103724817), Aldh16a1 (103743662); aldehyde dehydrogenase family 9 member A1: Aldh9a1 (103746122); aldehyde dehydrogenase family 7 member A1: Aldh7a1 (103740420).
* Acetaldehyde <=> Acetate. Acetaldehyde + NADP+ + H2O <=> Acetate + NADPH + H+ (R00711, EC 1.2.1.5). Catalysed by aldehyde dehydrogenase (NAD(P)+): Aldh3b1 (103744514), 103749592, Aldh3a1 (103724848).
* (S)-Lactate <=> Pyruvate. (S)-Lactate + NAD+ <=> Pyruvate + NADH + H+ (R00703, EC 1.1.1.27). Catalysed by L-lactate dehydrogenase: Ldha (103732966), 103732974, 103739303, Ldhb (103748808).
* Ethanol <=> Acetaldehyde. Ethanol + NADP+ <=> Acetaldehyde + NADPH + H+ (R00746, EC 1.1.1.2). Catalysed by alcohol dehydrogenase (NADP+): Akr1a1 (103737782), 103728426.
* Ethanol <=> Acetaldehyde. Ethanol + NAD+ <=> Acetaldehyde + NADH + H+ (R00754, EC 1.1.1.1). Catalysed by S-(hydroxymethyl)glutathione dehydrogenase / alcohol dehydrogenase: Adh5 (103728053); alcohol dehydrogenase 1/7: 103728080, Adh1c (103728047); alcohol dehydrogenase 6: 103728050; alcohol dehydrogenase 4: Adh4 (103728051).
* D-Glucose 1-phosphate <=> alpha-D-Glucose 6-phosphate (R00959, EC 5.4.2.2). Catalysed by phosphoglucomutase: Pgm1 (103732479); phosphoglucomutase / phosphopentomutase: Pgm2 (103734333).

## Compounds on the reference map, across all species
Pyruvate; Acetyl-CoA; D-Glucose; Acetate; Oxaloacetate; Thiamin diphosphate; Phosphoenolpyruvate; Acetaldehyde; D-Fructose 6-phosphate; D-Glucose 1-phosphate; Glycerone phosphate; D-Glyceraldehyde 3-phosphate; (S)-Lactate; 3-Phospho-D-glycerate; beta-D-Glucose; 3-Phospho-D-glyceroyl phosphate; alpha-D-Glucose; D-Fructose 1,6-bisphosphate; Ethanol; 2-Phospho-D-glycerate; alpha-D-Glucose 6-phosphate; 2,3-Bisphospho-D-glycerate; beta-D-Glucose 6-phosphate; Salicin; 2-(alpha-Hydroxyethyl)thiamine diphosphate; Arbutin; Arbutin 6-phosphate; Salicin 6-phosphate; Enzyme N6-(lipoyl)lysine; Enzyme N6-(dihydrolipoyl)lysine; [Dihydrolipoyllysine-residue acetyltransferase] S-acetyldihydrolipoyllysine

The pathway described above: Glycolysis / Gluconeogenesis - Nannospalax galili (Upper Galilee mountains blind mole rat)
KEGG pathway ngi00010
Class: Metabolism > Carbohydrate metabolism

Glycolysis is the process of converting glucose into pyruvate and generating small amounts of ATP (energy) and NADH (reducing power). It is a central pathway that produces important precursor metabolites: six-carbon compounds of glucose-6P and fructose-6P and three-carbon compounds of glycerone-P, glyceraldehyde-3P, glycerate-3P, phosphoenolpyruvate, and pyruvate. Acetyl-CoA, another important precursor metabolite, is produced by oxidative decarboxylation of pyruvate. When the enzyme genes of this pathway are examined in completely sequenced genomes, the reaction steps of three-carbon compounds from glycerone-P to pyruvate form a conserved core module, which is found in almost all organisms and which sometimes contains operon structures in bacterial genomes. Gluconeogenesis is a synthesis pathway of glucose from noncarbohydrate precursors. It is essentially a reversal of glycolysis with minor variations of alternative paths.

## Modules complete in this genome
* Glycolysis, core module involving three-carbon compounds (M00002)
* Gluconeogenesis, oxaloacetate => fructose-6P (M00003)
* Glycolysis (Embden-Meyerhof pathway), glucose => pyruvate (M00001)
* Pyruvate oxidation, pyruvate => acetyl-CoA (M00307)

## Related pathways
* Citrate cycle (TCA cycle); Pentose phosphate pathway; Starch and sucrose metabolism; Pyruvate metabolism; Propanoate metabolism
